# Glyoxylate and dicarboxylate metabolism - Pseudomonas solani Sm006
KEGG pathway psoa00630
Organism: Pseudomonas solani Sm006 (Prokaryotes > Bacteria > other Gammaproteobacteria > Pseudomonas)
Derived from the reference map by orthology, which does not show that the pathway is active here.
Class: Metabolism > Carbohydrate metabolism

Glyoxylate cycle (module M00012, partly present)
Step 1: Acetyl-CoA + Oxaloacetate <=> Citrate. Citrate + CoA <=> Acetyl-CoA + H2O + Oxaloacetate (R00351, EC 2.3.3.1, 2.3.3.5). Catalysed by citrate synthase: gltA (PSm6_60530); 2-methylcitrate synthase: prpC (PSm6_40430).
Step 2: Citrate <=> cis-Aconitate. Citrate <=> cis-Aconitate + H2O (R01325, EC 4.2.1.3). Catalysed by aconitate hydratase: acnA (PSm6_60720); aconitate hydratase 2 / 2-methylisocitrate dehydratase: PSm6_40730.
Step 3: cis-Aconitate <=> Isocitrate. Isocitrate <=> cis-Aconitate + H2O (R01900, EC 4.2.1.3). Catalysed by aconitate hydratase: acnA; aconitate hydratase 2 / 2-methylisocitrate dehydratase: PSm6_40730.
Step 4: Isocitrate => Glyoxylate. Isocitrate <=> Succinate + Glyoxylate (R00479, EC 4.1.3.1). Catalysed by isocitrate/methylisocitrate lyase: PSm6_47410.
Step 5: Acetyl-CoA + Glyoxylate <=> (S)-Malate. (S)-Malate + CoA <=> Acetyl-CoA + H2O + Glyoxylate (R00472, EC 2.3.3.9). Catalysed by malate synthase: glcB (PSm6_25700).
Step 6: (S)-Malate <=> Oxaloacetate. Reaction R00342. No gene is listed for this step.

Further reactions
  Acetyl-CoA => Acetoacetyl-CoA. 2 Acetyl-CoA <=> CoA + Acetoacetyl-CoA (R00238, EC 2.3.1.9). Catalysed by acetyl-CoA C-acetyltransferase: atoB_1 (PSm6_03880), PSm6_10940, PSm6_12510, PSm6_13320, atoB_2 (PSm6_44950), PSm6_53570, PSm6_59360.
  (R)-3-Hydroxybutanoyl-CoA => Crotonoyl-CoA. (R)-3-Hydroxybutanoyl-CoA <=> Crotonoyl-CoA + H2O (R03027, EC 4.2.1.55). Catalysed by 3-hydroxybutyryl-CoA dehydratase: PSm6_35930.
  2-Phosphoglycolate => Glycolate. 2-Phosphoglycolate + H2O <=> Glycolate + Orthophosphate (R01334, EC 3.1.3.18). Catalysed by phosphoglycolate phosphatase: PSm6_20590, gph1 (PSm6_26720), PSm6_39280.
  Hydrogen peroxide => Oxygen. 2 Hydrogen peroxide <=> Oxygen + 2 H2O (R00009, EC 1.11.1.6). Catalysed by catalase: PSm6_27380, PSm6_47120, katE (PSm6_48410), katB (PSm6_54500).
  Glyoxylate + L-Glutamate => 2-Oxoglutarate + Glycine. Glycine + 2-Oxoglutarate <=> Glyoxylate + L-Glutamate (R00372, EC 2.6.1.-). Catalysed by 2-aminoadipate transaminase: PSm6_59850.
  Glyoxylate => Glycine. L-Alanine + Glyoxylate <=> Pyruvate + Glycine (R00369, EC 2.6.1.-). Catalysed by 2-aminoadipate transaminase: PSm6_59850.
  Glycine => L-Serine. 5,10-Methylenetetrahydrofolate + Glycine + H2O <=> Tetrahydrofolate + L-Serine (R00945, EC 2.1.2.1). Catalysed by glycine hydroxymethyltransferase: glyA1_1 (PSm6_25370), glyA2 (PSm6_30690), glyA1_2 (PSm6_34860).
  Hydroxypyruvate => D-Glycerate. D-Glycerate + NAD+ <=> Hydroxypyruvate + NADH + H+ (R01388, EC 1.1.1.29). Catalysed by glycerate dehydrogenase: hprA (PSm6_10980).
  Glycine => Ammonia. Glycine + Tetrahydrofolate + NAD+ <=> 5,10-Methylenetetrahydrofolate + Ammonia + CO2 + NADH + H+ (R01221, EC 1.4.1.27). Catalysed by glycine cleavage system P protein (glycine dehydrogenase): gcvP2 (PSm6_22930), gcvP (PSm6_50440); dihydrolipoyl dehydrogenase: lpd3 (PSm6_49880), lpdG (PSm6_60460); glycine cleavage system T protein (aminomethyltransferase): gcvT (PSm6_22910), PSm6_50420; glycine cleavage system H protein: gcvH2 (PSm6_22920), gcvH (PSm6_50450).
  Glyoxylate => 2-Hydroxy-3-oxopropanoate. 2 Glyoxylate <=> 2-Hydroxy-3-oxopropanoate + CO2 (R00013, EC 4.1.1.47). Catalysed by tartronate-semialdehyde synthase: gcl (PSm6_42840).
  Glycolaldehyde <=> Glycolate. Glycolaldehyde + NAD+ + H2O <=> Glycolate + NADH + H+ (R01333, EC 1.2.1.21). Catalysed by lactaldehyde dehydrogenase / glycolaldehyde dehydrogenase: PSm6_02780.
  Glycolate <=> Glyoxylate. Glycolate + NAD+ <=> Glyoxylate + NADH + H+ (R00717, EC 1.1.1.29). Catalysed by glycerate dehydrogenase: hprA.
  L-Glutamate => L-Glutamine. ATP + L-Glutamate + Ammonia <=> ADP + Orthophosphate + L-Glutamine (R00253, EC 6.3.1.2). Catalysed by glutamine synthetase: glnA (PSm6_16470), PSm6_19600, PSm6_23100, spuB (PSm6_23120), PSm6_26150, PSm6_34680, PSm6_41810.
  Hydroxypyruvate <=> 2-Hydroxy-3-oxopropanoate (R01394, EC 5.3.1.22). Catalysed by hydroxypyruvate isomerase: PSm6_35790, PSm6_42830.
  D-Glycerate <=> 2-Hydroxy-3-oxopropanoate. D-Glycerate + NAD+ <=> 2-Hydroxy-3-oxopropanoate + NADH + H+ (R01745, EC 1.1.1.60). Catalysed by 2-hydroxy-3-oxopropionate reductase: PSm6_42820.
  D-Glycerate <=> 2-Hydroxy-3-oxopropanoate. D-Glycerate + NADP+ <=> 2-Hydroxy-3-oxopropanoate + NADPH + H+ (R01747, EC 1.1.1.60). Catalysed by 2-hydroxy-3-oxopropionate reductase: PSm6_42820.
  D-Glycerate => 2-Phospho-D-glycerate. D-Glycerate + ATP <=> 2-Phospho-D-glycerate + ADP (R08572, EC 2.7.1.165). Catalysed by glycerate 2-kinase: PSm6_35530; glycerate 2-kinase: PSm6_42810.
  Acetate => Acetyl-CoA. ATP + Acetate + CoA <=> AMP + Diphosphate + Acetyl-CoA (R00235, EC 6.2.1.1). Catalysed by acetyl-CoA synthetase: acsA1 (PSm6_03730), acsA2 (PSm6_12490), PSm6_53580.
  4-Hydroxy-2-oxoglutarate <=> Pyruvate + Glyoxylate (R00470, EC 4.1.3.42). Catalysed by 2-dehydro-3-deoxyphosphogluconate aldolase / (4S)-4-hydroxy-2-oxoglutarate aldolase: PSm6_37670, eda-1 (PSm6_48060).
  N-Formylderivatives => Formate. Formamide + H2O <=> Formate + Ammonia (R00524, EC 3.5.1.49). Catalysed by formamidase: fmdA (PSm6_27990).
  N-Formylderivatives => Formate. N-Formyl-L-glutamate + H2O <=> Formate + L-Glutamate (R00525, EC 3.5.1.68). Catalysed by N-formylglutamate deformylase: hutG (PSm6_16130).
  N-Formylderivatives => Formate. 10-Formyltetrahydrofolate + H2O <=> Formate + Tetrahydrofolate (R00944, EC 3.5.1.10). Catalysed by formyltetrahydrofolate deformylase: purU2 (PSm6_25430), purU1 (PSm6_33750).
  N-Formylderivatives => Formate. L-Formylkynurenine + H2O <=> Formate + L-Kynurenine (R01959, EC 3.5.1.9). Catalysed by arylformamidase: kynB (PSm6_58750).

Compounds on the reference map, across all species
Oxygen; CO2; Ammonia; Pyruvate; Acetyl-CoA; L-Glutamate; 2-Oxoglutarate; Hydrogen peroxide; Acetate; Oxaloacetate; Glycine; Succinate; Glyoxylate; L-Aspartate; Formate; L-Glutamine; L-Serine; Succinyl-CoA; Propanoyl-CoA; Glycerone phosphate; Butanoyl-CoA; (S)-Malate; Citrate; Glycolate; Hydroxypyruvate; 3-Phospho-D-glycerate; Oxalate; D-Glycerate; Glycolaldehyde; Isocitrate; Oxalyl-CoA; Acetoacetyl-CoA; cis-Aconitate; meso-Tartaric acid; 2-Phospho-D-glycerate; (S)-Methylmalonyl-CoA; Formyl-CoA; Crotonoyl-CoA; Pentanoyl-CoA; (R,R)-Tartaric acid; Dihydroxyfumarate; 2-Phosphoglycolate; 4-Hydroxy-2-oxoglutarate; 2-Hydroxy-3-oxopropanoate; D-Ribulose 1,5-bisphosphate; (R)-Methylmalonyl-CoA; Ethylene glycol; Mesaconate; 3-Ethylmalate; 3-Oxalomalate; 3-Propylmalate; Formyl phosphate; 2-Hydroxy-3-oxoadipate; 2-Hydroxy-3-oxosuccinate; trans-2,3-Epoxysuccinate; (R)-3-Hydroxybutanoyl-CoA; L-threo-3-Methylaspartate; L-Malyl-CoA; Iminoaspartate; L-erythro-3-Methylmalyl-CoA; 2-Methylfumaryl-CoA; N-Formylderivatives; (2S)-Ethylmalonyl-CoA; (2S)-Methylsuccinyl-CoA; D-erythro-3-Hydroxyaspartate; (2R)-Ethylmalonyl-CoA; D-Ribulose 1-phosphate

Modules complete in this genome
  Glycine cleavage system (M00621)

Related pathways
  Glycolysis / Gluconeogenesis; Citrate cycle (TCA cycle); Pentose phosphate pathway; Ascorbate and aldarate metabolism; Fatty acid degradation; Purine metabolism; Alanine, aspartate and glutamate metabolism; Glycine, serine and threonine metabolism; Cysteine and methionine metabolism; Pyruvate metabolism; Carbon fixation by Calvin cycle; Vitamin B6 metabolism; Nitrogen metabolism
